α-diglucosyldiacylglycerol biosynthesis

Organism: Streptococcus thermophilus CBC-S77
Source: Streptococcus_thermophilus_CBC_S77_PGDB PathoLogic 1.0 (computationally predicted pathway/genome database)

Reaction steps:
1. UDP-α-D-glucose + a 1,2-diacyl-sn-glycerol => a 1,2-diacyl-3-O-(α-D-glucopyranosyl)-sn-glycerol + UDP + H+ (EC 2.4.1.337; 2.4.1.157-RXN)
   enzyme: Alpha-monoglucosyldiacylglycerol synthase, encoded by NDNNOAAD_00144
2. UDP-α-D-glucose + a 1,2-diacyl-3-O-(α-D-glucopyranosyl)-sn-glycerol => a 1,2-diacyl-3-O-(α-D-glucopyranosyl(1->2)-O-α-D-glucopyranosyl)-sn-glycerol + UDP + H+ (EC 2.4.1.208; 2.4.1.208-RXN)
   enzyme: Processive diacylglycerol alpha-glucosyltransferase, encoded by dgs (NDNNOAAD_00143)

Genes (2): NDNNOAAD_00144, dgs

Identifier: PWY-7684
Pathway class: Glycolipid Biosynthesis
Evidence: computational
